Transport, extracellular in Bacteroides pectinophilus ATCC 43243
Subsystem of AGORA2 Bacteroides pectinophilus ATCC 43243, a genome-scale metabolic model of Bacteroides pectinophilus ATCC 43243, version 2.01. It holds 123 reactions and 64 genes.

1. 4-aminobenzoic acid transport via proton symport (4ABZt2)
   4-Aminobenzoate [extracellular space] + H+ [extracellular space] => 4-Aminobenzoate [cytosol] + H+ [cytosol]

2. Acetaldehyde Reversible Transport (ACALDt)
   Acetaldehyde [extracellular space] <=> Acetaldehyde [cytosol]
   MetaNetX MNXR95212

3. acetate transporter (ACtr)
   Acetate [extracellular space] <=> Acetate [cytosol]

4. adenine transport in via proton symport (ADEt2)
   Adenine [extracellular space] + H+ [extracellular space] => Adenine [cytosol] + H+ [cytosol]

5. adenosine transport in via proton symport (ADNt2)
   Adenosine [extracellular space] + H+ [extracellular space] => Adenosine [cytosol] + H+ [cytosol]
   MetaNetX MNXR95461

6. L-alanyl-L-aspartate transport via ABC system (ALAASPabc)
   L-alanyl-L-aspartate [extracellular space] + ATP [cytosol] + H2O [cytosol] => ADP [cytosol] + L-alanyl-L-aspartate [cytosol] + H+ [cytosol] + phosphate [cytosol]
   Genes: 483218.5.peg.1097 or (483218.5.peg.570 and 483218.5.peg.574) or (483218.5.peg.816 and 483218.5.peg.819 and 483218.5.peg.820)
   MetaNetX MNXR66728

7. L-alanyl-L-glutamine transport via ABC system (ALAGLNabc)
   L-alanyl-L-glutamine [extracellular space] + ATP [cytosol] + H2O [cytosol] => ADP [cytosol] + L-alanyl-L-glutamine [cytosol] + H+ [cytosol] + phosphate [cytosol]
   Genes: 483218.5.peg.1097 or (483218.5.peg.570 and 483218.5.peg.574) or (483218.5.peg.816 and 483218.5.peg.819 and 483218.5.peg.820)
   MetaNetX MNXR66733

8. L-alanyl-L-glutamate transport via ABC system (ALAGLUabc)
   L-alanyl-L-glutamate [extracellular space] + ATP [cytosol] + H2O [cytosol] => ADP [cytosol] + L-alanyl-L-glutamate [cytosol] + H+ [cytosol] + phosphate [cytosol]
   Genes: 483218.5.peg.1097 or (483218.5.peg.570 and 483218.5.peg.574) or (483218.5.peg.816 and 483218.5.peg.819 and 483218.5.peg.820)
   MetaNetX MNXR27782

9. L-alanylglycine transport via ABC system (ALAGLYabc)
   L-alanylglycine [extracellular space] + ATP [cytosol] + H2O [cytosol] => ADP [cytosol] + L-alanylglycine [cytosol] + H+ [cytosol] + phosphate [cytosol]
   Genes: 483218.5.peg.1097 or (483218.5.peg.570 and 483218.5.peg.574) or (483218.5.peg.816 and 483218.5.peg.819 and 483218.5.peg.820)
   MetaNetX MNXR66734

10. L-alanyl-L-histidine transport via ABC system (ALAHISabc)
   L-alanyl-L-histidine [extracellular space] + ATP [cytosol] + H2O [cytosol] => ADP [cytosol] + L-alanyl-L-histidine [cytosol] + H+ [cytosol] + phosphate [cytosol]
   Genes: 483218.5.peg.1097 or (483218.5.peg.570 and 483218.5.peg.574) or (483218.5.peg.816 and 483218.5.peg.819 and 483218.5.peg.820)
   MetaNetX MNXR66735

11. L-alanyl-L-leucine transport via ABC system (ALALEUabc)
   L-alanyl-L-leucine [extracellular space] + ATP [cytosol] + H2O [cytosol] => ADP [cytosol] + L-alanyl-L-leucine [cytosol] + H+ [cytosol] + phosphate [cytosol]
   Genes: 483218.5.peg.1097 or (483218.5.peg.570 and 483218.5.peg.574) or (483218.5.peg.816 and 483218.5.peg.819 and 483218.5.peg.820)
   MetaNetX MNXR66736

12. L-alanyl-L-threonine transport via ABC system (ALATHRabc)
   L-alanyl-L-threonine [extracellular space] + ATP [cytosol] + H2O [cytosol] => ADP [cytosol] + L-alanyl-L-threonine [cytosol] + H+ [cytosol] + phosphate [cytosol]
   Genes: 483218.5.peg.1097 or (483218.5.peg.570 and 483218.5.peg.574) or (483218.5.peg.816 and 483218.5.peg.819 and 483218.5.peg.820)
   MetaNetX MNXR79909

13. L-Alanine Reversible Transport via Proton Symport (ALAt2r)
   L-alanine [extracellular space] + H+ [extracellular space] <=> L-alanine [cytosol] + H+ [cytosol]
   MetaNetX MNXR95704

14. L-arabinose transport via ABC system (ARBabc), EC 3.6.3.17
   L-arabinose [extracellular space] + ATP [cytosol] + H2O [cytosol] => ADP [cytosol] + L-arabinose [cytosol] + H+ [cytosol] + phosphate [cytosol]
   Genes: 483218.5.peg.584
   MetaNetX MNXR774

15. L-arganine reversible transport via proton symport (ARGt2r)
   L-arginine [extracellular space] + H+ [extracellular space] <=> L-arginine [cytosol] + H+ [cytosol]

16. L-asparagine reversible transport via proton symport (ASNt2r)
   L-asparagine [extracellular space] + H+ [extracellular space] <=> L-asparagine [cytosol] + H+ [cytosol]
   MetaNetX MNXR849

17. L-aspartate reversible transport via proton symport (ASPt2r)
   L-aspartate [extracellular space] + H+ [extracellular space] <=> L-aspartate [cytosol] + H+ [cytosol]
   MetaNetX MNXR873

18. calcium transport via ABC system (CA2abc), EC 3.6.3, 3.6.3.8
   ATP [cytosol] + calcium(2+) [extracellular space] + H2O [cytosol] => ADP [cytosol] + calcium(2+) [cytosol] + H+ [cytosol] + phosphate [cytosol]
   MetaNetX MNXR1035

19. Cob(1)alamin transport via ABC system (CBL1abc), EC 3.6.3.33
   ATP [cytosol] + Cob(I)alamin [extracellular space] + H2O [cytosol] => ADP [cytosol] + Cob(I)alamin [cytosol] + H+ [cytosol] + phosphate [cytosol]
   Genes: (483218.5.peg.1155 and 483218.5.peg.1156 and 483218.5.peg.1157) or 483218.5.peg.292 or (483218.5.peg.650 and 483218.5.peg.652 and 483218.5.peg.653)
   MetaNetX MNXR81871

20. Cob(II)alamin transport via ABC system (CBL2abc)
   ATP [cytosol] + Cob(II)alamin [extracellular space] + H2O [cytosol] => ADP [cytosol] + Cob(II)alamin [cytosol] + H+ [cytosol] + phosphate [cytosol]
   Genes: (483218.5.peg.1155 and 483218.5.peg.1156 and 483218.5.peg.1157) or 483218.5.peg.292 or (483218.5.peg.650 and 483218.5.peg.652 and 483218.5.peg.653)
   MetaNetX MNXR79901

21. cadmium transport out via ABC system (CD2abc1), EC 3.6.3.3, 3.6.3.46
   ATP [cytosol] + Cadmium [cytosol] + H2O [cytosol] => ADP [cytosol] + Cadmium [extracellular space] + H+ [cytosol] + phosphate [cytosol]
   Genes: 483218.5.peg.1647 or 483218.5.peg.742 or 483218.5.peg.806
   MetaNetX MNXR19981

22. L-cysteinylglycine transport via ABC system (CGLYabc)
   ATP [cytosol] + L-cysteinylglycine [extracellular space] + H2O [cytosol] => ADP [cytosol] + L-cysteinylglycine [cytosol] + H+ [cytosol] + phosphate [cytosol]
   Genes: 483218.5.peg.1097 or (483218.5.peg.570 and 483218.5.peg.574) or (483218.5.peg.816 and 483218.5.peg.819 and 483218.5.peg.820)
   MetaNetX MNXR1130

23. Cholesterol uptake (extracellular) (CHSTEROLup)
   cholesterol [extracellular space] => cholesterol [cytosol]

24. CO2 Transporter via Diffusion (CO2t)
   CO2 [extracellular space] <=> CO2 [cytosol]
   MetaNetX MNXR96810

25. cobalt transport in/out via permease (no H+) (COBALTt5)
   Co2+ [cytosol] <=> Co2+ [extracellular space]
   Genes: 483218.5.peg.1602 or 483218.5.peg.728
   MetaNetX MNXR82021

26. L-cysteine reversible transport via proton symport (CYSt2r)
   L-cysteine [extracellular space] + H+ [extracellular space] <=> L-cysteine [cytosol] + H+ [cytosol]

27. Gemcitabine (2,2-difluorodeoxycytidine) Purine nucleoside ABC transporter (DFDCYTDabc)
   ATP [cytosol] + Gemcitabine [extracellular space] + H2O [cytosol] => ADP [cytosol] + Gemcitabine [cytosol] + H+ [cytosol] + phosphate [cytosol]

28. 2,2-Difluorodeoxyuridine export (DFDURIte)
   2,2-Difluorodeoxyuridine [cytosol] => 2,2-Difluorodeoxyuridine [extracellular space]

29. L-Dopa/Dopamine antiport (DOPA34DHPHEt)
   L-dopa [extracellular space] + Dopamine [cytosol] <=> L-dopa [cytosol] + Dopamine [extracellular space]
   Genes: 483218.5.622_26.peg

30. dpcoa[c] transporter (DPCOAti)
   Dephospho-CoA [extracellular space] + 2 H+ [extracellular space] => Dephospho-CoA [cytosol] + 2 H+ [cytosol]

31. D-Lactate Transport via Proton Symport (D_LACt2)
   H+ [extracellular space] + D-lactate [extracellular space] <=> H+ [cytosol] + D-lactate [cytosol]
   MetaNetX MNXR97838

32. ethanol reversible transport via proton symport (ETOHt2r)
   Ethanol [extracellular space] + H+ [extracellular space] <=> Ethanol [cytosol] + H+ [cytosol]

33. iron (II) transport via ABC system (FE2abc)
   ATP [cytosol] + Fe2+ [extracellular space] + H2O [cytosol] => ADP [cytosol] + Fe2+ [cytosol] + H+ [cytosol] + phosphate [cytosol]
   Genes: 483218.5.peg.2143 or 483218.5.peg.409
   MetaNetX MNXR2211

34. iron (III) transport via ABC system (FE3abc), EC 3.6.3.30
   ATP [cytosol] + Fe3+ [extracellular space] + H2O [cytosol] => ADP [cytosol] + Fe3+ [cytosol] + H+ [cytosol] + phosphate [cytosol]
   MetaNetX MNXR2227

35. Folate Transport by ABCa11 (FOLABCCte)
   ATP [cytosol] + Folate [cytosol] + H2O [cytosol] => ADP [cytosol] + Folate [extracellular space] + H+ [cytosol] + phosphate [cytosol]
   Genes: 483218.5.2307_25.peg

36. formate transport via diffusion (FORt)
   Formate [extracellular space] <=> Formate [cytosol]

37. D-fructose transport via PEP:Pyr PTS (FRUpts)
   D-Fructose [extracellular space] + Phosphoenolpyruvate [cytosol] => D-Fructose 1-phosphate [cytosol] + Pyruvate [cytosol]
   Genes: (483218.5.peg.1103 and 483218.5.peg.1104 and 483218.5.peg.1105) or (483218.5.peg.1103 and 483218.5.peg.1105 and 483218.5.peg.771)
   MetaNetX MNXR82881

38. Transport of Pyruvate Reversible via Proton Symport (PYRt2r)
   H+ [extracellular space] + Pyruvate [extracellular space] <=> H+ [cytosol] + Pyruvate [cytosol]

39. fumarate reversible transport via symport (FUMt2r)
   Fumarate [extracellular space] + H+ [extracellular space] <=> Fumarate [cytosol] + H+ [cytosol]
   Genes: (483218.5.peg.2895 and 483218.5.peg.2896) or 483218.5.peg.672
   MetaNetX MNXR2345

40. galacturonate transport in via proton symport (GALURt2r)
   D-Galacturonate [cytosol] + H+ [cytosol] <=> D-Galacturonate [extracellular space] + H+ [extracellular space]
   MetaNetX MNXR93934

41. glucuronate transport in via proton symport (GLCURt2r)
   D-glucuronate [extracellular space] + H+ [extracellular space] <=> D-glucuronate [cytosol] + H+ [cytosol]
   MetaNetX MNXR2684

42. D-glucose transport via ABC system (GLCabc), EC 3.6.3.17
   ATP [cytosol] + D-glucose [extracellular space] + H2O [cytosol] => ADP [cytosol] + D-glucose [cytosol] + H+ [cytosol] + phosphate [cytosol]
   Genes: 483218.5.peg.584
   MetaNetX MNXR93922

43. L-glutamine reversible transport via proton symport (GLNt2r)
   L-glutamine [extracellular space] + H+ [extracellular space] <=> L-glutamine [cytosol] + H+ [cytosol]

44. L-glutamate transport via proton symport, reversible (GLUt2r)
   L-glutamate [extracellular space] + H+ [extracellular space] <=> L-glutamate [cytosol] + H+ [cytosol]
   Genes: 483218.5.peg.621
   MetaNetX MNXR31615

45. Glycyl-L-asparagine transport via ABC system (GLYASNabc)
   ATP [cytosol] + Glycyl-L-asparagine [extracellular space] + H2O [cytosol] => ADP [cytosol] + Glycyl-L-asparagine [cytosol] + H+ [cytosol] + phosphate [cytosol]
   Genes: 483218.5.peg.1097 or (483218.5.peg.570 and 483218.5.peg.574) or (483218.5.peg.816 and 483218.5.peg.819 and 483218.5.peg.820)
   MetaNetX MNXR66738

46. Glycyl-L-aspartate transport via ABC system (GLYASPabc)
   ATP [cytosol] + Glycyl-L-aspartate [extracellular space] + H2O [cytosol] => ADP [cytosol] + Glycyl-L-aspartate [cytosol] + H+ [cytosol] + phosphate [cytosol]
   Genes: 483218.5.peg.1097 or (483218.5.peg.570 and 483218.5.peg.574) or (483218.5.peg.816 and 483218.5.peg.819 and 483218.5.peg.820)
   MetaNetX MNXR66732

47. Gly-Cys ABC transporter (GLYCYSabc)
   ATP [cytosol] + Gly-Cys [extracellular space] + H2O [cytosol] => ADP [cytosol] + Gly-Cys [cytosol] + H+ [cytosol] + phosphate [cytosol]
   Genes: 483218.5.peg.1097 or (483218.5.peg.570 and 483218.5.peg.574) or (483218.5.peg.816 and 483218.5.peg.819 and 483218.5.peg.820)
   MetaNetX MNXR29608

48. Glycerol Transport via Channel (GLYCt)
   Glycerol [cytosol] <=> Glycerol [extracellular space]
   MetaNetX MNXR100343

49. Glycyl-L-glutamine transport via ABC system (GLYGLNabc)
   ATP [cytosol] + Glycyl-L-glutamine [extracellular space] + H2O [cytosol] => ADP [cytosol] + Glycyl-L-glutamine [cytosol] + H+ [cytosol] + phosphate [cytosol]
   Genes: 483218.5.peg.1097 or (483218.5.peg.570 and 483218.5.peg.574) or (483218.5.peg.816 and 483218.5.peg.819 and 483218.5.peg.820)
   MetaNetX MNXR66739

50. Glycyl-L-glutamate transport via ABC system (GLYGLUabc)
   ATP [cytosol] + Glycyl-L-glutamate [extracellular space] + H2O [cytosol] => ADP [cytosol] + Glycyl-L-glutamate [cytosol] + H+ [cytosol] + phosphate [cytosol]
   Genes: 483218.5.peg.1097 or (483218.5.peg.570 and 483218.5.peg.574) or (483218.5.peg.816 and 483218.5.peg.819 and 483218.5.peg.820)
   MetaNetX MNXR66729

51. Transport of Glycylleucine by the Apical Pept1 Amino Acid Transporters (GLYLEUPEPT1tc)
   Glycylleucine [extracellular space] + H+ [extracellular space] => Glycylleucine [cytosol] + H+ [cytosol]
   Genes: 483218.5.peg.1097 or (483218.5.peg.570 and 483218.5.peg.574) or (483218.5.peg.816 and 483218.5.peg.819 and 483218.5.peg.820)
   MetaNetX MNXR100350

52. Glycyl-L-methionine transport via ABC system (GLYMETabc)
   ATP [cytosol] + Glycyl-L-methionine [extracellular space] + H2O [cytosol] => ADP [cytosol] + Glycyl-L-methionine [cytosol] + H+ [cytosol] + phosphate [cytosol]
   Genes: 483218.5.peg.1097 or (483218.5.peg.570 and 483218.5.peg.574) or (483218.5.peg.816 and 483218.5.peg.819 and 483218.5.peg.820)
   MetaNetX MNXR66730

53. Glycyl-L-phenylalanine transport via ABC system (GLYPHEabc)
   ATP [cytosol] + Glycylphenylalanine [extracellular space] + H2O [cytosol] => ADP [cytosol] + Glycylphenylalanine [cytosol] + H+ [cytosol] + phosphate [cytosol]
   Genes: 483218.5.peg.1097 or (483218.5.peg.570 and 483218.5.peg.574) or (483218.5.peg.816 and 483218.5.peg.819 and 483218.5.peg.820)
   MetaNetX MNXR29610

54. Glycyl-L-proline transport via ABC system (GLYPROabc)
   ATP [cytosol] + Glycylproline [extracellular space] + H2O [cytosol] => ADP [cytosol] + Glycylproline [cytosol] + H+ [cytosol] + phosphate [cytosol]
   Genes: 483218.5.peg.1097 or (483218.5.peg.570 and 483218.5.peg.574) or (483218.5.peg.816 and 483218.5.peg.819 and 483218.5.peg.820)
   MetaNetX MNXR27780

55. Glycyl-L-tyrosine transport via ABC system (GLYTYRabc)
   ATP [cytosol] + Glycyl-L-tyrosine [extracellular space] + H2O [cytosol] => ADP [cytosol] + Glycyl-L-tyrosine [cytosol] + H+ [cytosol] + phosphate [cytosol]
   Genes: 483218.5.peg.1097 or (483218.5.peg.570 and 483218.5.peg.574) or (483218.5.peg.816 and 483218.5.peg.819 and 483218.5.peg.820)
   MetaNetX MNXR29611

56. guanine transport in via proton symport (GUAt2)
   Guanine [extracellular space] + H+ [extracellular space] => Guanine [cytosol] + H+ [cytosol]

57. H2O Transport via Diffusion (H2Ot)
   H2O [extracellular space] <=> H2O [cytosol]
   MetaNetX MNXR98641

58. h2s transport (diffusion) (H2St)
   Hydrogen sulfide [extracellular space] <=> Hydrogen sulfide [cytosol]
   MetaNetX MNXR31666

59. Heme transport via ABC system (HEMEti), EC 3.6.3.41
   ATP [cytosol] + H2O [cytosol] + Protoheme [extracellular space] => ADP [cytosol] + H+ [cytosol] + Protoheme [cytosol] + phosphate [cytosol]
   MetaNetX MNXR76153

60. Mercury (Hg+2) ABC transporter (HG2abc)
   ATP [cytosol] + H2O [cytosol] + Hg2+ [cytosol] => ADP [cytosol] + H+ [cytosol] + Hg2+ [extracellular space] + phosphate [cytosol]
   Genes: 483218.5.peg.1647 or 483218.5.peg.742 or 483218.5.peg.806
   MetaNetX MNXR2956

61. L-histidine reversible transport via proton symport (HISt2r)
   H+ [extracellular space] + L-histidine [extracellular space] <=> H+ [cytosol] + L-histidine [cytosol]
   MetaNetX MNXR2972

62. Hypoxanthine Transport (HYXNt)
   Hypoxanthine [extracellular space] <=> Hypoxanthine [cytosol]
   Genes: 483218.5.peg.1598
   MetaNetX MNXR100749

63. L-isoleucine reversible transport via proton symport (ILEt2r)
   H+ [extracellular space] + L-isoleucine [extracellular space] <=> H+ [cytosol] + L-isoleucine [cytosol]
   Genes: 483218.5.peg.667 and 483218.5.peg.668
   MetaNetX MNXR3095

64. inosine transport in via proton symport, irreversible (INSt2i)
   H+ [extracellular space] + Inosine [extracellular space] => H+ [cytosol] + Inosine [cytosol]

65. L-leucine reversible transport via proton symport (LEUt2r)
   H+ [extracellular space] + L-leucine [extracellular space] <=> H+ [cytosol] + L-leucine [cytosol]
   Genes: 483218.5.peg.667 and 483218.5.peg.668
   MetaNetX MNXR3223

66. L-lysine reversible transport via proton symport (LYSt2r)
   H+ [extracellular space] + L-lysine [extracellular space] <=> H+ [cytosol] + L-lysine [cytosol]
   MetaNetX MNXR3355

67. L-lactate reversible transport in via proton symport irreversible (L_LACt2)
   H+ [extracellular space] + L-lactate [extracellular space] => H+ [cytosol] + L-lactate [cytosol]

68. maltose transport via ABC system (MALTabc), EC 3.6.3.19
   ATP [cytosol] + H2O [cytosol] + Maltose [extracellular space] => ADP [cytosol] + H+ [cytosol] + Maltose [cytosol] + phosphate [cytosol]
   Genes: 483218.5.peg.584
   MetaNetX MNXR3403

69. Methanol Diffusion (MEOHt2)
   methanol [extracellular space] <=> methanol [cytosol]
   MetaNetX MNXR101464

70. L-methionyl-L-alanine transport via ABC system (METALAabc)
   ATP [cytosol] + H2O [cytosol] + L-methionyl-L-alanine [extracellular space] => ADP [cytosol] + H+ [cytosol] + L-methionyl-L-alanine [cytosol] + phosphate [cytosol]
   Genes: 483218.5.peg.1097 or (483218.5.peg.570 and 483218.5.peg.574) or (483218.5.peg.816 and 483218.5.peg.819 and 483218.5.peg.820)
   MetaNetX MNXR79907

71. Menaquinone Secretion/ Uptake (Menaquinone 8) (MK8t)
   Menaquinone 8 [cytosol] <=> Menaquinone 8 [extracellular space]

72. manganese transport via ABC system (MNabc), EC 3.6.3.35
   ATP [cytosol] + H2O [cytosol] + Mn2+ [extracellular space] => ADP [cytosol] + H+ [cytosol] + Mn2+ [cytosol] + phosphate [cytosol]
   MetaNetX MNXR19986

73. Uptake of Nicotinic Acid (NACUP)
   Nicotinate [extracellular space] => Nicotinate [cytosol]
   Genes: 483218.5.2646.peg
   MetaNetX MNXR3743

74. Sodium Proton Antiporter (H:Na Is 1:1) (NAt3_1)
   H+ [extracellular space] + Sodium [cytosol] <=> H+ [cytosol] + Sodium [extracellular space]
   Genes: 483218.5.peg.826
   MetaNetX MNXR101803

75. Nicotinamide transport by proton symport reversible (NCAMt2r)
   H+ [cytosol] + Nicotinamide [cytosol] <=> H+ [extracellular space] + Nicotinamide [extracellular space]
   MetaNetX MNXR29121

76. Transport of Ammonium ion (NH4tb), EC 3.2.1.18
   Ammonium [extracellular space] <=> Ammonium [cytosol]
   MetaNetX MNXR82602

77. O2 Transport (Diffusion) (O2t)
   O2 [extracellular space] <=> O2 [cytosol]
   MetaNetX MNXR102090

78. orntithine reversible transport in via proton symport (ORNt2r)
   H+ [extracellular space] + Ornithine [extracellular space] <=> H+ [cytosol] + Ornithine [cytosol]

79. Orotate Transporter (OROte)
   H+ [extracellular space] + Orotate [extracellular space] => H+ [cytosol] + Orotate [cytosol]

80. Lead (Pb+2) ABC transporter (PBt)
   ATP [cytosol] + H2O [cytosol] + Lead [cytosol] => ADP [cytosol] + H+ [cytosol] + Lead [extracellular space] + phosphate [cytosol]
   Genes: 483218.5.peg.1647 or 483218.5.peg.742 or 483218.5.peg.806
   MetaNetX MNXR94339

81. L-phenylalanine reversible transport via proton symport (PHEt2r)
   H+ [extracellular space] + L-phenylalanine [extracellular space] <=> H+ [cytosol] + L-phenylalanine [cytosol]
   Genes: 483218.5.622_26.peg
   MetaNetX MNXR29122

82. phosphate transport via ABC system (PIabc), EC 3.6.3.27
   ATP [cytosol] + H2O [cytosol] + phosphate [extracellular space] => ADP [cytosol] + H+ [cytosol] + 2 phosphate [cytosol]
   Genes: 483218.5.peg.553 and 483218.5.peg.554 and 483218.5.peg.555 and 483218.5.peg.556
   MetaNetX MNXR4293

83. PIt7ir
   3 Sodium [extracellular space] + phosphate [extracellular space] => 3 Sodium [cytosol] + phosphate [cytosol]
   Genes: 483218.5.peg.1329

84. Pantothenate transport via ECF transporter (PNTOabc)
   ATP [cytosol] + H2O [cytosol] + (R)-Pantothenate [extracellular space] => ADP [cytosol] + H+ [cytosol] + phosphate [cytosol] + (R)-Pantothenate [cytosol]

85. Pantothenate sodium symporter (PNTOt4)
   Sodium [extracellular space] + (R)-Pantothenate [extracellular space] => Sodium [cytosol] + (R)-Pantothenate [cytosol]
   Genes: 483218.5.827.peg
   MetaNetX MNXR103054

86. Propionate transport via proton symport reversible (PPAt2r)
   H+ [cytosol] + Propionate [cytosol] <=> H+ [extracellular space] + Propionate [extracellular space]

87. proline transporter (PROt4r)
   Sodium [extracellular space] + L-proline [extracellular space] <=> Sodium [cytosol] + L-proline [cytosol]
   Genes: 483218.5.peg.827
   MetaNetX MNXR4455

88. Putrescine-ABC transport (PTRCabc), EC 3.6.3.31
   ATP [cytosol] + H2O [cytosol] + Putrescine [extracellular space] => ADP [cytosol] + H+ [cytosol] + phosphate [cytosol] + Putrescine [cytosol]
   Genes: 483218.5.peg.420 and 483218.5.peg.421 and 483218.5.peg.422 and 483218.5.peg.423 and 483218.5.peg.424
   MetaNetX MNXR29076

89. Pyridoxamine transport via ECF transporter (PYDAMabc)
   ATP [cytosol] + H2O [cytosol] + Pyridoxamine [extracellular space] => ADP [cytosol] + H+ [cytosol] + phosphate [cytosol] + Pyridoxamine [cytosol]

90. Pyridoxine transport via ECF transporter (PYDXNabc)
   ATP [cytosol] + H2O [cytosol] + Pyridoxine [extracellular space] => ADP [cytosol] + H+ [cytosol] + phosphate [cytosol] + Pyridoxine [cytosol]
   Genes: 483218.5.1385_17.peg

91. Transport of Pyridoxal (PYDXtr)
   Pyridoxal [extracellular space] <=> Pyridoxal [cytosol]
   MetaNetX MNXR103370

92. riboflavin transport in via proton symport reversible (RIBFLVt2r)
   H+ [extracellular space] + Riboflavin [extracellular space] <=> H+ [cytosol] + Riboflavin [cytosol]
   MetaNetX MNXR4624

93. L-serine reversible transport via proton symport (SERt2r)
   H+ [extracellular space] + L-serine [extracellular space] <=> H+ [cytosol] + L-serine [cytosol]
   MetaNetX MNXR104352

94. spermidine transport via ABC system (SPMDabc), EC 3.6.3.31
   ATP [cytosol] + H2O [cytosol] + Spermidine [extracellular space] => ADP [cytosol] + H+ [cytosol] + phosphate [cytosol] + Spermidine [cytosol]
   Genes: 483218.5.peg.420 and 483218.5.peg.421 and 483218.5.peg.422 and 483218.5.peg.423 and 483218.5.peg.424
   MetaNetX MNXR29075

95. succinate transport via proton symport (SUCCt2r)
   H+ [extracellular space] + Succinate [extracellular space] <=> H+ [cytosol] + Succinate [cytosol]
   Genes: (483218.5.peg.2895 and 483218.5.peg.2896) or 483218.5.peg.672
   MetaNetX MNXR4949

96. Thymidine Transport in via Proton Symport Reversible (THMDt2r)
   H+ [extracellular space] + Thymidine [extracellular space] <=> H+ [cytosol] + Thymidine [cytosol]
   MetaNetX MNXR5042

97. L-threonine reversible transport via proton symport (THRt2r)
   H+ [extracellular space] + L-threonine [extracellular space] <=> H+ [cytosol] + L-threonine [cytosol]
   MetaNetX MNXR5067

98. L-tryptophan transport in via ABC transporter (TRPabc)
   ATP [cytosol] + H2O [cytosol] + L-tryptophan [extracellular space] => ADP [cytosol] + H+ [cytosol] + phosphate [cytosol] + L-tryptophan [cytosol]
   Genes: 483218.5.1580_14.peg or 483218.5.1581_15.peg or 483218.5.1582_16.peg

99. L-tryptophan reversible transport via proton symport (TRPt2r)
   H+ [extracellular space] + L-tryptophan [extracellular space] <=> H+ [cytosol] + L-tryptophan [cytosol]
   Genes: 483218.5.622_26.peg
   MetaNetX MNXR5145

100. thiosulfate transport via ABC system (TSULabc), EC 3.6.3.25
   ATP [cytosol] + H2O [cytosol] + thiosulfate(2-) [extracellular space] => ADP [cytosol] + H+ [cytosol] + phosphate [cytosol] + thiosulfate(2-) [cytosol]
   Genes: 483218.5.peg.2468
   MetaNetX MNXR5156

101. L-tyrosine reversible transport via proton symport (TYRt2r)
   H+ [extracellular space] + L-tyrosine [extracellular space] <=> H+ [cytosol] + L-tyrosine [cytosol]
   Genes: 483218.5.622_26.peg
   MetaNetX MNXR5180

102. uracil transport in via proton symport (URAt2)
   H+ [extracellular space] + uracil [extracellular space] => H+ [cytosol] + uracil [cytosol]

103. L-valine reversible transport via proton symport (VALt2r)
   H+ [extracellular space] + L-valine [extracellular space] <=> H+ [cytosol] + L-valine [cytosol]
   Genes: 483218.5.peg.667 and 483218.5.peg.668
   MetaNetX MNXR5323

104. xanthine transport in via proton symport (XANt2)
   H+ [extracellular space] + Xanthine [extracellular space] => H+ [cytosol] + Xanthine [cytosol]
   Genes: 483218.5.1617.peg

105. zinc transport via ABC system (ZNabc), EC 3.6.3.5
   ATP [cytosol] + H2O [cytosol] + Zinc [extracellular space] => ADP [cytosol] + H+ [cytosol] + phosphate [cytosol] + Zinc [cytosol]
   MetaNetX MNXR5385

106. Diffusion (r0871)
   Pyridoxal 5-phosphate [extracellular space] <=> Pyridoxal 5-phosphate [cytosol]
   MetaNetX MNXR103359

107. Active Transport (r1088)
   Citrate [extracellular space] + H+ [extracellular space] <=> Citrate [cytosol] + H+ [cytosol]
   MetaNetX MNXR1176

108. Major Facilitator (Mfs) Tcdb:2.A.18.6.3 (r1144)
   L-glutamate [extracellular space] + Sodium [extracellular space] => L-glutamate [cytosol] + Sodium [cytosol]
   Genes: 483218.5.peg.621 or 483218.5.peg.704

109. Major Facilitator(MFS) TCDB:2.A.1.14.6 (r2137)
   Chloride [extracellular space] <=> Chloride [cytosol]
   MetaNetX MNXR1218

110. 7-Aminoclonazepam transport, reversible, hypothetical reaction (t7ACZP)
   7-Aminoclonazepam [extracellular space] <=> 7-Aminoclonazepam [cytosol]

111. 7-Amino Nitrozepam transport, reversible, hypothetical reaction (tANZP)
   7-Amino Nitrozepam [extracellular space] <=> 7-Amino Nitrozepam [cytosol]

112. Chloramphenicol transport, reversible, hypothetical reaction (tCAP)
   Chloramphenicol [extracellular space] <=> Chloramphenicol [cytosol]

113. Clonazepam transport, reversible, hypothetical reaction (tCZP)
   Clonazepam [extracellular space] <=> Clonazepam [cytosol]

114. Nitrosochloramphenicol transport, reversible, hypothetical reaction (tNCAP)
   Nitrosochloramphenicol [extracellular space] <=> Nitrosochloramphenicol [cytosol]

115. Nitrazepam transport, reversible, hypothetical reaction (tNZP)
   Nitrazepam, Benzalin, Neozepam [extracellular space] <=> Nitrazepam, Benzalin, Neozepam [cytosol]

116. Copper transport via ABC system (Cuabc), EC 3.6.3.4
   ATP [cytosol] + Cu2+ [extracellular space] + H2O [cytosol] => ADP [cytosol] + Cu2+ [cytosol] + H+ [cytosol] + phosphate [cytosol]
   Genes: 483218.5.peg.1647 or 483218.5.peg.742 or 483218.5.peg.806
   MetaNetX MNXR19990

117. Copper export via ATPase (Cut1), EC 3.6.3, 3.6.3.4
   ATP [cytosol] + Cu2+ [cytosol] + H2O [cytosol] => ADP [cytosol] + Cu2+ [extracellular space] + H+ [cytosol] + phosphate [cytosol]
   Genes: 483218.5.peg.1647 or 483218.5.peg.742 or 483218.5.peg.806
   MetaNetX MNXR19990

118. potassium transport via uniport reversible (facilitated diffusion) (Kt1r)
   potassium [extracellular space] <=> potassium [cytosol]
   MetaNetX MNXR3189

119. potassium proton antiporter irreversible (Kt3)
   H+ [extracellular space] + potassium [cytosol] => H+ [cytosol] + potassium [extracellular space]
   Genes: (483218.5.peg.2221 and 483218.5.peg.2222) or (483218.5.peg.432 and 483218.5.peg.433 and 483218.5.peg.434)

120. magnesium transport via ABC system (MG2abc), EC 3.6.3.2
   ATP [cytosol] + H2O [cytosol] + magnesium [extracellular space] => ADP [cytosol] + H+ [cytosol] + magnesium [cytosol] + phosphate [cytosol]
   MetaNetX MNXR3513

121. magnesium transport in/out via permease (no H+) (MGt5)
   magnesium [cytosol] <=> magnesium [extracellular space]
   Genes: 483218.5.peg.1602 or 483218.5.peg.1764 or 483218.5.peg.728
   MetaNetX MNXR3516

122. sulfate transport in via proton symport (SO4t2)
   H+ [extracellular space] + sulfate [extracellular space] <=> H+ [cytosol] + sulfate [cytosol]
   Genes: 483218.5.peg.1809 or 483218.5.peg.757
   MetaNetX MNXR4870

123. Active Transport (r1162)
   ATP [cytosol] + H2O [cytosol] + sulfate [cytosol] => ADP [cytosol] + H+ [cytosol] + phosphate [cytosol] + sulfate [extracellular space]
   Genes: 483218.5.peg.2468 and 483218.5.peg.2469
   MetaNetX MNXR105437

Genes: 483218.5.peg.1097, 483218.5.peg.570, 483218.5.peg.574, 483218.5.peg.816, 483218.5.peg.819, 483218.5.peg.820, 483218.5.peg.584, 483218.5.peg.1155, 483218.5.peg.1156, 483218.5.peg.1157, 483218.5.peg.292, 483218.5.peg.650, 483218.5.peg.652, 483218.5.peg.653, 483218.5.peg.1647, 483218.5.peg.742, 483218.5.peg.806, 483218.5.peg.1602, 483218.5.peg.728, 483218.5.622_26.peg, 483218.5.peg.2143, 483218.5.peg.409, 483218.5.2307_25.peg, 483218.5.peg.1103, 483218.5.peg.1104, 483218.5.peg.1105, 483218.5.peg.771, 483218.5.peg.2895, 483218.5.peg.2896, 483218.5.peg.672, 483218.5.peg.621, 483218.5.peg.1598, 483218.5.peg.667, 483218.5.peg.668, 483218.5.peg.2221, 483218.5.peg.2222, 483218.5.peg.432, 483218.5.peg.433, 483218.5.peg.434, 483218.5.peg.1764, 483218.5.2646.peg, 483218.5.peg.826, 483218.5.peg.553, 483218.5.peg.554, 483218.5.peg.555, 483218.5.peg.556, 483218.5.peg.1329, 483218.5.827.peg, 483218.5.peg.827, 483218.5.peg.420, 483218.5.peg.421, 483218.5.peg.422, 483218.5.peg.423, 483218.5.peg.424, 483218.5.1385_17.peg, 483218.5.peg.1809, 483218.5.peg.757, 483218.5.1580_14.peg, 483218.5.1581_15.peg, 483218.5.1582_16.peg, 483218.5.peg.2468, 483218.5.1617.peg, 483218.5.peg.704, 483218.5.peg.2469